TRNA-queuosine biosynthesis in Acinetobacter piscicola

Class: tRNA modification. Proteins placed by automatic annotation (unreviewed entries).

Member: preQ1 synthase (EC 1.7.1.13). Genes: queF (G0028_12855, A0A4Q4GUL8)
  7-aminomethyl-7-carbaguanine + 2 NADP(+) = 7-cyano-7-carbaguanine + 2 NADPH + 3 H(+) [RHEA:13409]
Member: tRNA-guanosine(34) preQ1 transglycosylase (EC 2.4.2.29). Genes: tgt (G0028_03410, A0A4Q4GWH2)
  7-aminomethyl-7-carbaguanine + guanosine(34) in tRNA = 7-aminomethyl-7-carbaguanosine(34) in tRNA + guanine [RHEA:24104]
Member: S-adenosylmethionine:tRNA ribosyltransferase-isomerase (EC 2.4.99.17). Genes: queA (G0028_03430, A0A7S6VU86)
  7-aminomethyl-7-carbaguanosine(34) in tRNA + S-adenosyl-L-methionine = epoxyqueuosine(34) in tRNA + adenine + L-methionine + 2 H(+) [RHEA:32155]
Member: epoxyqueuosine reductase (EC 1.17.99.6). Genes: queG (G0028_08885, A0A7S6VW53)
  epoxyqueuosine(34) in tRNA + AH2 = queuosine(34) in tRNA + A + H2O [RHEA:32159]
